Organism: Hoyosella altamirensis. Proteins placed by automatic annotation (unreviewed entries).

Sub-pathway: 5-aminolevulinate from L-glutamyl-tRNA(Glu)
Step 1 of 2: glutamyl-tRNA reductase (EC 1.2.1.70). Genes: hemA (FHU29_001930, A0A839RNH2)
  (S)-4-amino-5-oxopentanoate + tRNA(Glu) + NADP(+) = L-glutamyl-tRNA(Glu) + NADPH + H(+) [RHEA:12344]
Step 2 of 2: glutamate-1-semialdehyde 2,1-aminomutase (EC 5.4.3.8). Genes: hemL (FHU29_002190, A0A839RP98)
  (S)-4-amino-5-oxopentanoate = 5-aminolevulinate [RHEA:14265]

Sub-pathway: coproporphyrinogen-III from 5-aminolevulinate
Step 1 of 4: porphobilinogen synthase (EC 4.2.1.24). Genes: FHU29_001927 (A0A839RMQ6)
  2 5-aminolevulinate = porphobilinogen + 2 H2O + H(+) [RHEA:24064]
Step 4 of 4: uroporphyrinogen decarboxylase (EC 4.1.1.37). Genes: hemE (FHU29_002895, A0A839RQQ5)
  uroporphyrinogen III + 4 H(+) = coproporphyrinogen III + 4 CO2 [RHEA:19865]

Pathway: protoporphyrin-IX biosynthesis (porphyrin-containing compound metabolism) in Hoyosella altamirensis.
